EMBL GEMs Cellulophaga lytica DSM 7489: Alanine and Aspartate Metabolism
Organism: Cellulophaga lytica DSM 7489
7 reactions and 8 genes.
The model file names no subsystems; reactions are grouped by the subsystem or pathway that their identifiers have in BiGG, VMH, KEGG or MetaCyc, so a group may be only a fragment of its pathway.

1. Alanine racemase (ALAR), EC 5.1.1.1
   L-Alanine <-> D-Alanine  (cytosol)
   Genes: alr [WP_013620759_1]

2. D-Amino acid dehydrogenase (DAAD), EC 1.4.99.1
   D-Alanine + FAD + H2O -> FADH2 + Ammonium + Pyruvate  (cytosol)
   Genes: CELLY_RS16220 [WP_013622795_1]

3. L-alanine transaminase (ALATA_L), EC 2.6.1.2
   2-Oxoglutarate + L-Alanine <-> L-Glutamate + Pyruvate  (cytosol)
   Genes: CELLY_RS02935 [WP_013620165_1]

4. Aspartate transaminase (ASPTA), EC 2.6.1.1
   2-Oxoglutarate + L-Aspartate <-> L-Glutamate + Oxaloacetate  (cytosol)
   Genes: CELLY_RS02935 [WP_013620165_1] or CELLY_RS03210 [WP_013620221_1] or CELLY_RS09970 [WP_013621551_1]

5. L-asparaginase (ASNNpp), EC 3.5.1.38
   L-Asparagine + H2O -> L-Aspartate + Ammonium  (periplasm)
   Genes: CELLY_RS09155 [WP_013621393_1]

6. L-asparaginase (ASNN), EC 3.5.1.38
   L-Asparagine + H2O -> L-Aspartate + Ammonium  (cytosol)
   Genes: CELLY_RS09155 [WP_013621393_1] or CELLY_RS09260 [WP_013621413_1]

7. Asparagine synthase (glutamine-hydrolysing) (ASNS1), EC 6.3.5.4
   L-Aspartate + ATP + L-Glutamine + H2O -> AMP + L-Asparagine + L-Glutamate + H+ + Diphosphate  (cytosol)
   Genes: asnB [WP_013621853_1] or asnB [WP_013622185_1]

Genes: alr, CELLY_RS02935, CELLY_RS09155, CELLY_RS09260, asnB, CELLY_RS03210, CELLY_RS09970, CELLY_RS16220